LPS lipid A biosynthesis in Cytobacillus solani

Class: Bacterial outer membrane biogenesis. Proteins placed by automatic annotation (unreviewed entries).

Member: UDP-N-acetylglucosamine diphosphorylase (EC 2.7.7.23); glucosamine-1-phosphate N-acetyltransferase (EC 2.3.1.157). Genes: glmU (AN957_00140, A0A0Q3VQW7)
  N-acetyl-alpha-D-glucosamine 1-phosphate + UTP + H(+) = UDP-N-acetyl-alpha-D-glucosamine + diphosphate [RHEA:13509]
  alpha-D-glucosamine 1-phosphate + acetyl-CoA = N-acetyl-alpha-D-glucosamine 1-phosphate + CoA + H(+) [RHEA:13725]
